Pathway: ABC transporters - Streptococcus parauberis
KEGG pathway stk02010
Organism: Streptococcus parauberis (Prokaryotes > Bacteria > Bacilli > Streptococcus)
Derived from the reference map by orthology, which does not show that the pathway is active here.
Class: Environmental Information Processing > Membrane transport

Interactions and regulation (reference wiring, genes placed by orthology)
  Key: -> activation, -| inhibition, => induced expression, =| repressed expression, --- binding, -+- dissociation, ..> indirect effect, -/- lost interaction, ... state change.
  Orthophosphate is linked to the complex of STP_0375 [pstB]/STP_0797 [pstB]/STP_0798 [pstB] + STP_0374 [pstA]/STP_0799 [pstA] + STP_0800 [pstC] + STP_0373 [pstS]/STP_0801 [pstS] (relation type not given)
  L-Glutamine is linked to the complex of STP_1008 [glnQ] + STP_1006 [glnH]/STP_1007 [glnH] (relation type not given)
  L-Aspartate/L-Glutamate/L-Glutamine is linked to the complex of STP_0355 [peb1A] + STP_0353 [peb1B]/STP_0354 [peb1B] + STP_0356 [peb1C] (relation type not given)
  Spermidine/Putrescine is linked to the complex of potA + potB + potC + potD (relation type not given)
  L-Cystine is linked to the complex of STP_0279 [tcyC] + STP_0278 [tcyB]/STP_0884 [tcyB] + STP_0277 [tcyA]/STP_0885 [tcyA]/STP_1391 [tcyA] (relation type not given)
  L-Arginine/L-Lysine/L-Histidine is linked to the complex of STP_0516 [artP] + STP_1114 [artQ] + glnQ3 (relation type not given)
  Maltose/Maltodextrin is linked to msmK/STP_1555 [msmX] (relation type not given)
  Betaine/Choline/L-Proline is linked to the complex of STP_1736 [proV] + STP_1735 [proW] (relation type not given)
  Betaine/Choline/L-Proline is linked to the complex of STP_0673 [opuA] + STP_0674 [opuC] (relation type not given)
  Galactose oligosaccharide/Cyclomaltodextrin/Maltodextrin is linked to the complex of msmK/STP_1555 [msmX] + STP_0998 [ganQ] + STP_0997 [ganP] + STP_0995 [cycB] (relation type not given)
  L-Valine/L-Leucine/L-Isoleucine is linked to the complex of STP_1323 [livF] + STP_1324 [livG] + STP_1325 [livM] + STP_1326 [livH] + STP_1327 [livK] (relation type not given)
  Bacitracin is linked to the complex of STP_0750 [braD] + STP_0749 [braE] (relation type not given)
  Melibiose/Raffinose/Isomaltotriose is linked to msmK/STP_1555 [msmX] (relation type not given)
  Mannitol/D-Sorbitol is linked to msmK/STP_1555 [msmX] (relation type not given)
  D-Methionine is linked to the complex of STP_1388 [metN] + STP_1387 [metI] + STP_1390 [metQ] (relation type not given)
  Sucrose/Maltose/alpha,alpha-Trehalose is linked to msmK/STP_1555 [msmX] (relation type not given)
  Aldotetraouronic acid is linked to the complex of STP_1209 [lplC] + STP_1210 [lplB] + STP_1208 [lplA] (relation type not given)
  Oligopeptide is linked to the complex of dppF/STP_1402 [oppF] + oppD/dppD + dppC + dppB/STP_1404 [oppB] + bug4/dppA/STP_0388 [oppA] (relation type not given)
  Cellobiose is linked to msmK/STP_1555 [msmX] (relation type not given)
  alpha-1,5-L-Arabinobiose/alpha-1,5-L-Arabinotriose/alpha-1,5-L-Arabinotetraose is linked to msmK/STP_1555 [msmX] (relation type not given)
  Chitobiose is linked to msmK/STP_1555 [msmX] (relation type not given)
  D-Glucose/D-Mannose is linked to msmK/STP_1555 [msmX] (relation type not given)
  Adenosine/Inosine/Uridine is linked to the complex of STP_0786 [bmpA] + STP_0783 [nupC] + STP_0785 [nupA] + STP_0784 [nupB] (relation type not given)
  Zinc cation is linked to the complex of STP_1619 [znuC] + STP_1618 [znuB] + lmb/STP_0438 [znuA] (relation type not given)
  Fe2+/Fe3+/Copper is linked to the complex of mtsB/STP_0298 [mtsB] + STP_0295 [mtsA]/STP_0296 [mtsA] (relation type not given)
  AI-2/D-Ribose/D-Xylose is linked to the complex of rbsA + rbsC + STP_1141 [rbsB]/STP_1521 [rbsB] (relation type not given)
  Biotin is linked to STP_1729 [bioY] (relation type not given)
  Biotin is linked to the complex of STP_1444 [ecfT]/STP_1851 [ecfT] + STP_1853 [ecfA1] + STP_1729 [bioY] + STP_1852 [ecfA2] (relation type not given)

Genes
  potD (STP_0637): spermidine/putrescine extracellular binding protein [K11069]
  potC (STP_0636): spermidine/putrescine ABC transporter permease protein [K11070]
  potB (STP_0635): spermidine/putrescine ABC transporter permease protein [K11071]
  potA (STP_0634): spermidine/putrescine ABC transporter ATP-binding protein [K11072; EC 7.6.2.11]
  STP_1735: glycine-betaine binding permease protein [K02001, K02002]
  STP_1736: glycine betaine transport ATP-binding protein [K02000; EC 7.6.2.9]
  STP_0674: ABC-type glycine betaine transport system protein [K05845, K05846]
  STP_0673: ABC-type glycine betaine transport system ATP-binding protein [K05847; EC 7.6.2.9]
  msmK (STP_1494): multiple sugar-binding transport ATP-binding protein [K10112; EC 7.5.2.-]
  STP_1555: glycerol-3-phosphate-transporting ATPase [K10112; EC 7.5.2.-]
  STP_0995: putative maltose/maltodextrin ABC transporter, sugar-binding protein [K15770]
  STP_0997: putative maltose/maltodextrin ABC transportsystem (permease) [K15771]
  STP_0998: maltose/maltodextrin ABC transport system permease protein [K15772]
  STP_1208: sugar-binding protein [K17318]
  STP_1210: binding-protein-dependent transport system membrane protein [K17319]
  STP_1209: putative sugar-binding transport protein [K17320]
  STP_0786: lipoprotein [K07335]
  STP_0784: ABC transporter permease protein [K23535]
  STP_0783: ABC transporter permease protein [K23536]
  STP_0785: ABC transporter permease protein [K23537]
  STP_1141: D-ribose-binding protein precursor [K10439]
  STP_1521: extracellular sugar-binding protein [K10439]
  rbsC (STP_1142): ribose transport system permease protein RbsC [K10440]
  rbsA (STP_1143): ribose transport ATP-binding protein RbsA [K10441; EC 7.5.2.7]
  rbsD (STP_1144): high affinity ribose transport protein RbsD [K06726; EC 5.4.99.62]
  STP_0373: lipoprotein [K02040]
  STP_0801: phosphate ABC transporter, extracellular phosphate-binding lipoprotein [K02040]
  STP_0800: phosphate ABC transporter permease protein [K02037]
  STP_0374: ABC transporter permease protein [K02038]
  STP_0799: phosphate ABC transporter permease protein [K02038]
  STP_0375: phosphate import ATP-binding protein 3 [K02036; EC 7.3.2.1]
  STP_0797: phosphate import ATP-binding protein 1 [K02036; EC 7.3.2.1]
  STP_0798: phosphate import ATP-binding protein 2 [K02036; EC 7.3.2.1]
  STP_1006: glutamine ABC transporter, glutamine-binding protein/permease protein [K10036]
  STP_1007: glutamine ABC transporter, glutamine-binding protein/permease protein [K10036]
  STP_1008: glutamine ABC transporter, ATP-binding protein 1 [K10038; EC 7.4.2.1]
  STP_0355: glutamine-binding protein precursor [K10039]
  STP_0353: amino acid ABC transporter, permease protein [K10040]
  STP_0354: amino acid ABC transporter, permease protein [K10040]
  STP_0356: glutamine transporter, ATP-binding protein 4 [K10041; EC 7.4.2.1]
  STP_0277: extracellular solute-binding protein [K02424]
  STP_0885: putative ABC transporter cystine-binding lipoprotein precursor [K02424]
  STP_1391: extracellular solute-binding protein [K02424]
  STP_0278: ABC transporter permease protein [K10009]
  STP_0884: putative ABC transporter (permease) [K10009]
  STP_0279: ABC-type polar amino acid transport system, ATPase component, putative [K10010; EC 7.4.2.1]
  STP_0516: extracellular solute-binding protein [K23059]
  STP_1114: amino acid ABC transporter permease protein [K17077]
  glnQ3 (STP_1113): glutamine transporter, ATP-binding protein 3 [K23060; EC 7.4.2.1]
  STP_1327: branched-chain amino acid ABC transporter, amino acid-binding protein [K01999]
  STP_1326: branched-chain amino acid transport system permease protein [K01997]
  STP_1325: branched-chain amino acid transport system permease protein [K01998]
  STP_1324: branched-chain amino acid transport ATP-binding protein [K01995]
  STP_1323: branched-chain amino acid transport ATP-binding protein [K01996]
  STP_1390: lipoprotein [K02073]
  STP_1387: D-methionine transport system permease protein [K02072]
  STP_1388: D-methionine transport ATP-binding protein [K02071]
  STP_0388: extracellular oligopeptide-binding protein [K15580]
  bug4 (STP_1405): secretion protein Bug4 [K15580]
  dppA (STP_1656): peptide binding protein [K15580]
  STP_1404: oligopeptide transporter permease protein [K15581]
  dppB (STP_1655): di-tripeptide transport system permease protein [K15581]
  dppC (STP_1654): di-tripeptide transporter permease protein [K15582]
  oppD (STP_1403): oligopeptide transport ATP-binding protein OppD [K15583]
  dppD (STP_1653): di-tripeptide transporter ATP-binding protein [K15583]
  STP_1402: putative oligopeptide ABC transporter, ATP-binding protein [K10823]
  dppF (STP_1652): di-tripeptide transporter ATP-binding protein [K10823]
  STP_0438: zinc-binding protein AdcA precursor [K09815]
  lmb (STP_0697): laminin binding protein [K09815]
  STP_1618: high-affinity zinc uptake system membrane protein [K09816]
  STP_1619: ABC transporter ATP-binding protein [K09817; EC 7.2.2.20]
  STP_0295: metal ABC transporter substrate-binding lipoprotein precursor [K11704]
  STP_0296: manganese-binding protein [K11704]
  mtsB (STP_0297): metal cation ABC transporter ATP-binding protein [K11706]
  STP_0298: ATP-binding protein [K11706]
  STP_1729: hypothetical protein [K03523]
  STP_1444: transport protein [K16785]
  STP_1851: cobalt transport protein [K16785]
  STP_1853: ABC transporter ATP-binding protein [K16786; EC 7.-.-.-]
  STP_1852: ABC transporter ATP-binding protein [K16787; EC 7.-.-.-]
  STP_1686: ABC-2 type transporter membrane protein [K11051]
  STP_1687: ABC transporter ATP-binding protein [K11050]
  STP_0749: transporter permease protein [K19084]
  STP_0750: ABC transporter ATP-binding protein [K19083]
  ftsX (STP_0427): cell division protein [K09811]
  ftsE (STP_0426): cell division ATP-binding protein [K09812]
  STP_1136: ABC transporter, ATP-binding/permease protein [K18889]
  STP_1135: ABC transporter, ATP-binding/permease protein [K18890]
  STP_1708: ABC transporter ATP-binding membrane protein [K18891]
  STP_1707: ABC transporter ATP-binding membrane protein [K18892]
  STP_0593: ABC transporter, ATP-binding/permease protein [K18887]
  STP_0594: ABC transporter, ATP-binding/permease protein [K18888]
  STP_1623: ABC transporter ATP-binding membrane protein [K16012]
  STP_1624: ABC transporter ATP-binding membrane protein [K16013]
